Organism: Cycloclasticus zancles 78-ME. Proteins placed by automatic annotation (unreviewed entries).

Sub-pathway: D-glyceraldehyde 3-phosphate and glycerone phosphate from D-glucose
Step 2 of 4: glucose-6-phosphate isomerase (EC 5.3.1.9). Genes: pgi (CYCME_0464, S5TUT7)
  alpha-D-glucose 6-phosphate = beta-D-fructose 6-phosphate [RHEA:11816]
Step 3 of 4: diphosphate--fructose-6-phosphate 1-phosphotransferase (EC 2.7.1.90). Genes: pfp (CYCME_0393, S5TUN3)
  beta-D-fructose 6-phosphate + diphosphate = beta-D-fructose 1,6-bisphosphate + phosphate + H(+) [RHEA:13613]
Step 4 of 4: fructose-bisphosphate aldolase (EC 4.1.2.13). Genes: fbaA (CYCME_1977, S5T9A2)
  beta-D-fructose 1,6-bisphosphate = D-glyceraldehyde 3-phosphate + dihydroxyacetone phosphate [RHEA:14729]

Sub-pathway: D-glyceraldehyde 3-phosphate from glycerone phosphate
Step 1 of 1: triose-phosphate isomerase (EC 5.3.1.1). Genes: tpiA (CYCME_1016, S5T733)
  D-glyceraldehyde 3-phosphate = dihydroxyacetone phosphate [RHEA:18585]

Sub-pathway: pyruvate from D-glyceraldehyde 3-phosphate
Step 2 of 5: phosphoglycerate kinase (EC 2.7.2.3). Genes: pgk (CYCME_0373, S5TUL5)
  (2R)-3-phosphoglycerate + ATP = (2R)-3-phospho-glyceroyl phosphate + ADP [RHEA:14801]
Step 3 of 5: phosphoglycerate mutase (2,3-diphosphoglycerate-dependent) (EC 5.4.2.11); phosphoglycerate mutase (2,3-diphosphoglycerate-independent) (EC 5.4.2.12). Genes: gpmI (CYCME_0036, S5TTQ5)
  (2R)-2-phosphoglycerate = (2R)-3-phosphoglycerate [RHEA:15901]
Step 4 of 5: phosphopyruvate hydratase (EC 4.2.1.11). Genes: eno (CYCME_1568, S5TY25)
  (2R)-2-phosphoglycerate = phosphoenolpyruvate + H2O [RHEA:10164]
Step 5 of 5: pyruvate kinase (EC 2.7.1.40). Genes: pykA (CYCME_1852, S5TH15)
  pyruvate + ATP = phosphoenolpyruvate + ADP + H(+) [RHEA:18157]

Pathway: glycolysis (carbohydrate degradation) in Cycloclasticus zancles 78-ME.
